PlantSEED subsystem: Glycolysis and Gluconeogenesis

Organism: Capsella grandiflora. PlantSEED functional roles with their genes and reactions; genes were assigned by protein similarity to curated Arabidopsis enzymes.

NAD-dependent malic enzyme (EC 1.1.1.38)
  genes: Cagra.2412s0001.1, Cagra.4456s0004.1
  NAD + L-Malate <=> NADH + CO2 + Pyruvate
Pyruvate kinase (EC 2.7.1.40)
  genes: Cagra.7865s0007.1, Cagra.0084s0039.1, Cagra.0228s0048.1, Cagra.0612s0021.1, Cagra.4845s0011.1, Cagra.0684s0028.1, Cagra.0003s0004.1, Cagra.5862s0018.1, Cagra.1365s0073.1, Cagra.2026s0003.1, Cagra.0248s0048.1
  ATP + Pyruvate <=> ADP + Phosphoenolpyruvate + H+
Phosphoenolpyruvate carboxylase (EC 4.1.1.31)
  genes: Cagra.2383s0011.1, Cagra.11546s0008.1, Cagra.0613s0005.1, Cagra.0202s0052.1, Cagra.0007s0038.1
  Phosphoenolpyruvate + H2CO3 => Phosphate + Oxaloacetate
Phosphoenolpyruvate carboxykinase [ATP] (EC 4.1.1.49)
  genes: Cagra.0917s0019.1, Cagra.6066s0007.1
  ATP + Oxaloacetate <=> ADP + CO2 + Phosphoenolpyruvate
Enolase (EC 4.2.1.11)
  genes: Cagra.2849s0012.1, Cagra.0228s0042.1, Cagra.0612s0016.1, Cagra.0876s0038.1
  2-Phospho-D-glycerate <=> H2O + Phosphoenolpyruvate
Pyruvate,phosphate dikinase (EC 2.7.9.1)
  genes: Cagra.3366s0024.1
  ATP + Phosphate + Pyruvate <=> PPi + AMP + Phosphoenolpyruvate + H+
NADP-dependent malic enzyme (EC 1.1.1.40)
  genes: Cagra.6738s0002.1, Cagra.8477s0001.1, Cagra.7094s0017.1, Cagra.0288s0011.1
  NADP + L-Malate <=> NADPH + CO2 + Pyruvate
Malate dehydrogenase (EC 1.1.1.37)
  genes: Cagra.1472s0006.1, Cagra.7229s0002.1, Cagra.0882s0005.1, Cagra.10413s0002.1, Cagra.4138s0017.1, Cagra.0244s0002.1, Cagra.1671s0058.1
  NAD + L-Malate <=> NADH + Oxaloacetate + H+
Glycerol-3-phosphate dehydrogenase [NAD+] (EC 1.1.1.8)
  genes: Cagra.1642s0035.1, Cagra.0914s0019.1, Cagra.1148s0023.1
  NAD + Glycerol-3-phosphate <=> NADH + H+ + Glycerone-phosphate
Fructose-bisphosphate aldolase class I (EC 4.1.2.13)
  genes: Cagra.1383s0074.1, Cagra.2315s0011.1, Cagra.2961s0034.1, Cagra.0684s0008.1, Cagra.0228s0036.1, Cagra.0612s0013.1, Cagra.0684s0009.1, Cagra.0154s0033.1
  beta-D-Fructose 1,6-bisphosphate <=> Glycerone-phosphate + Glyceraldehyde3-phosphate
  Sedoheptulose 1,7-bisphosphate <=> Glycerone-phosphate + D-Erythrose4-phosphate
Triosephosphate isomerase (EC 5.3.1.1)
  genes: Cagra.2961s0018.1, Cagra.1202s0005.1
  Glyceraldehyde3-phosphate <=> Glycerone-phosphate
Non-phosphorylating glyceraldehyde-3-phosphate dehydrogenase (NADP) (EC 1.2.1.9)
  genes: Cagra.4091s0031.1
  H2O + NADP + Glyceraldehyde3-phosphate => NADPH + 2 H+ + 3-Phosphoglycerate
Phosphoglycerate kinase (EC 2.7.2.3)
  genes: Cagra.5641s0044.1, Cagra.1725s0029.1
  ATP + 3-Phosphoglycerate <=> ADP + 1,3-Bisphospho-D-glycerate
NAD-dependent glyceraldehyde-3-phosphate dehydrogenase (EC 1.2.1.12)
  genes: Cagra.1725s0027.1, Cagra.3501s0158.1, Cagra.0824s0002.1, Cagra.4031s0056.1, Cagra.0568s0212.1, Cagra.3598s0012.1, Cagra.0257s0002.1
  NAD + Phosphate + Glyceraldehyde3-phosphate <=> NADH + H+ + 1,3-Bisphospho-D-glycerate
NADPH-dependent glyceraldehyde-3-phosphate dehydrogenase (EC 1.2.1.13)
  genes: Cagra.0568s0212.1, Cagra.3598s0012.1, Cagra.0257s0002.1
  NADP + Phosphate + Glyceraldehyde3-phosphate <=> NADPH + H+ + 1,3-Bisphospho-D-glycerate
Protein CP12, regulation of Calvin cycle via association/dissociation of PRK/CP12/GAPDH complex
  genes: Cagra.2281s0028.1, Cagra.4694s0004.1, Cagra.0483s0007.1
  NADP + Phosphate + Glyceraldehyde3-phosphate <=> NADPH + H+ + 1,3-Bisphospho-D-glycerate
  ATP + D-Ribulose5-phosphate <=> ADP + H+ + D-Ribulose 1,5-bisphosphate
2,3-bisphosphoglycerate-dependent phosphoglycerate mutase (EC 5.4.2.11)
  genes: Cagra.0096s0031.1, Cagra.1707s0003.1
  2-Phospho-D-glycerate <=> 3-Phosphoglycerate
2,3-bisphosphoglycerate-independent phosphoglycerate mutase (EC 5.4.2.12)
  genes: Cagra.22797s0001.1, Cagra.4395s0162.1, Cagra.2991s0033.1
  2-Phospho-D-glycerate <=> 3-Phosphoglycerate
Hexokinase (EC 2.7.1.1)
  genes: Cagra.0316s0063.1, Cagra.0860s0001.1, Cagra.0495s0066.1, Cagra.9070s0003.1
  ATP + beta-D-Glucose <=> ADP + H+ + beta-D-Glucose 6-phosphate
  ATP + MANNOSE <=> ADP + H+ + D-mannose-6-phosphate
  ATP + alpha-D-Galactose <=> ADP + H+ + D-Galactose 1-phosphate
  ATP + alpha-D-Glucose <=> ADP + H+ + alpha-D-Glucose 6-phosphate
  ATP + beta-D-Fructose <=> ADP + H+ + beta-D-Fructose 6-phosphate
Glucose-6-phosphate isomerase (EC 5.3.1.9)
  genes: Cagra.2197s0045.1, Cagra.0503s0001.1
  beta-D-Glucose 6-phosphate <=> D-fructose-6-phosphate
  alpha-D-Glucose 6-phosphate <=> beta-D-Fructose 6-phosphate
Glycerol-3-phosphate dehydrogenase (EC 1.1.5.3)
  genes: Cagra.0834s0046.1
  Glycerol-3-phosphate + Ubiquinone-8 => Glycerone-phosphate + Ubiquinol-8
Pyrophosphate-dependent fructose 6-phosphate-1-kinase (EC 2.7.1.90)
  genes: Cagra.2281s0029.1, Cagra.6160s0002.1, Cagra.0568s0109.1, Cagra.7035s0004.1
  PPi + beta-D-Fructose 6-phosphate <=> Phosphate + H+ + beta-D-Fructose 1,6-bisphosphate
Fructose-1,6-bisphosphatase, type I (EC 3.1.3.11)
  genes: Cagra.3888s0001.1, Cagra.2252s0005.1, Cagra.0248s0120.1
  H2O + beta-D-Fructose 1,6-bisphosphate <=> Phosphate + beta-D-Fructose 6-phosphate
6-phosphofructokinase (EC 2.7.1.11)
  genes: Cagra.1080s0017.1, Cagra.0134s0016.1, Cagra.0495s0058.1, Cagra.4093s0013.1, Cagra.0542s0053.1, Cagra.4138s0025.1, Cagra.0684s0037.1
  ATP + beta-D-Fructose 6-phosphate <=> ADP + H+ + beta-D-Fructose 1,6-bisphosphate
Sugar-terminal-phosphatase (EC 3.1.3.9/ EC 3.1.3.58)
  genes: Cagra.2692s0033.1, Cagra.21650s0003.1
  H2O + alpha-D-Glucose 6-phosphate => Phosphate + alpha-D-Glucose

Class: Central Carbon

MetaCyc pathways covered: gluconeogenesis I; glycolysis I (from glucose 6-phosphate); glycolysis IV (plant cytosol); glycolysis II (from fructose 6-phosphate); glycerol-3-phosphate shuttle